Gut microbiome atlas model msp_0085: Synthesis and degradation of ketone bodies
Organism: unclassified Eisenbergiella (metagenomic species pangenome msp_0085)
3 reactions.
The model file names no subsystems; reactions are grouped by the subsystem or pathway that their identifiers have in BiGG, VMH, KEGG or MetaCyc, so a group may be only a fragment of its pathway.

1. (S)-3-Hydroxy-3-methylglutaryl-CoA acetoacetate-lyase (rxn00991), EC 4.1.3.4
   HMG-CoA ⇌ Acetyl-CoA + Acetoacetate  (cytosol)

2. Succinyl-CoA:3-oxo-acid CoA-transferase (rxn00290), EC 2.8.3.5
   Succinyl-CoA + Acetoacetate ⇌ Succinate + Acetoacetyl-CoA  (cytosol)

3. (R)-3-Hydroxybutanoate:NAD+ oxidoreductase (rxn00992), EC 1.1.1.30
   NAD + (R)-3-Hydroxybutanoate ⇌ NADH + H+ + Acetoacetate  (cytosol)